Organism: Rhizobium metallidurans. Proteins placed by automatic annotation (unreviewed entries).

Member: 3-hydroxyacyl-CoA dehydrogenase (EC 1.1.1.35). Genes: GGQ67_003692 (A0A7W6GDT9)
  a (3S)-3-hydroxyacyl-CoA + NAD(+) = a 3-oxoacyl-CoA + NADH + H(+) [RHEA:22432]

Pathway: fatty acid beta-oxidation (lipid metabolism) in Rhizobium metallidurans.
